Monobactam biosynthesis - Corynebacterium ramonii FRC0011
KEGG pathway cus00261
Organism: Corynebacterium ramonii FRC0011 (Prokaryotes > Bacteria > Actinomycetota > Corynebacterium)
The steps and any description are KEGG's general ones. This genome's genes are matched to them by orthology.
Class: Metabolism > Biosynthesis of other secondary metabolites

Monobactams are beta-lactam antibiotics containing a monocyclic beta-lactam nucleus, which is structurally different from penicillin and cephalosporin core structures with another fused ring. This diagram shows biosynthesis of nocardicin A, a naturally occurring monobactam, via the pentapeptide formed by condensation of L-4-hydroxyphenylglycine (L-pHPG), L-arginine and L-serine. Other naturally occurring monobactams are also shown but the biosynthetic pathway is not yet fully characterized. Sulfazecin and other 3-aminomonobactamic acid derivatives are derived from serine or threonine, and tabtoxinine-beta-lactam is a phytotoxin. Aztreonam, a synthetic monobactam originally isolated as SQ 26,180 from Chromobacterium violaceum, is the first clinically used monobactam.

## Reactions
L-Aspartate => 4-Phospho-L-aspartate. ATP + L-Aspartate <=> ADP + 4-Phospho-L-aspartate (R00480, EC 2.7.2.4). Catalysed by aspartate kinase: lysC (CulFRC11_0222).
Pyruvate + L-Aspartate 4-semialdehyde => (2S,4S)-4-Hydroxy-2,3,4,5-tetrahydrodipicolinate. L-Aspartate 4-semialdehyde + Pyruvate <=> (2S,4S)-4-Hydroxy-2,3,4,5-tetrahydrodipicolinate + H2O (R10147, EC 4.3.3.7). Catalysed by 4-hydroxy-tetrahydrodipicolinate synthase: dapA1 (CulFRC11_1713), nanL (CulFRC11_2170), dapA (CulFRC11_1348).
(2S,4S)-4-Hydroxy-2,3,4,5-tetrahydrodipicolinate => 2,3,4,5-Tetrahydrodipicolinate. 2,3,4,5-Tetrahydrodipicolinate + NAD+ + H2O <=> (2S,4S)-4-Hydroxy-2,3,4,5-tetrahydrodipicolinate + NADH + H+ (R04198, EC 1.17.1.8). Catalysed by 4-hydroxy-tetrahydrodipicolinate reductase: dapB (CulFRC11_1350).
(2S,4S)-4-Hydroxy-2,3,4,5-tetrahydrodipicolinate => 2,3,4,5-Tetrahydrodipicolinate. 2,3,4,5-Tetrahydrodipicolinate + NADP+ + H2O <=> (2S,4S)-4-Hydroxy-2,3,4,5-tetrahydrodipicolinate + NADPH + H+ (R04199, EC 1.17.1.8). Catalysed by 4-hydroxy-tetrahydrodipicolinate reductase: dapB.

## Other genes on the map
asd (CulFRC11_0224): Aspartate-semialdehyde dehydrogenase [K00133; EC 1.2.1.11]

## Compounds on the reference map, across all species
S-Adenosyl-L-methionine; Pyruvate; L-Aspartate; Sulfate; L-Arginine; L-Serine; L-Tyrosine; L-Threonine; Adenylyl sulfate; L-Aspartate 4-semialdehyde; Isonocardicin A; 3-(4-Hydroxyphenyl)pyruvate; Nocardicin E; Nocardicin A; 4-Phospho-L-aspartate; (S)-4-Hydroxymandelate; 4-Hydroxyphenylglyoxylate; 2,3,4,5-Tetrahydrodipicolinate; N-Acetyl-L-2-amino-6-oxopimelate; L-4-Hydroxyphenylglycine; SQ 26180; Nocardicin C; Isonocardicin C; Nocardicin G; (2S,4S)-4-Hydroxy-2,3,4,5-tetrahydrodipicolinate; C20911; C20912; C20913; C20914; C20915; C20916; Tabtoxin; Tabtoxinine-beta-lactam; Isotabtoxin; Tabtoxinine-delta-lactam; N1-Acetyl-tabtoxinine-beta-lactam; Sulfazecin; MM 42842; 3alpha-Hydroxy-3-aminoacylmonobactamic acid

## Related pathways
Alanine, aspartate and glutamate metabolism; Glycine, serine and threonine metabolism; Lysine biosynthesis; Phenylalanine, tyrosine and tryptophan biosynthesis
